Path2Models BMID000000142767: Sesquiterpenoid and triterpenoid biosynthesis
Organism: Burkholderia phenoliruptrix BR3459a
4 reactions and 2 genes.
The model assigns no subsystems; reactions are grouped by the KEGG pathway of their KEGG reaction, so a group may be only a fragment of its pathway. Arrows are two-way because the pipeline did not curate directions.

- 2 Farnesyl diphosphate <=> diphosphate(3-) + presqualene diphosphate in the intracellular. farnesyl-diphosphate:farnesyl-diphosphate farnesyltransferase (EC 2.5.1.-, 2.5.1.103, 2.5.1.21, 2.5.1.96), encoded by BUPH_01141.
- H(+) + presqualene diphosphate + NADPH <=> diphosphate(3-) + squalene + NADP(+) in the intracellular. presqualene-diphosphate diphosphate-lyase (reducing, squalene-forming) (EC 1.3.1.-, 1.3.1.96, 2.5.1.21), encoded by BUPH_01141.
- squalene <=> hop-22(29)-ene in the intracellular. squalene mutase (cyclizing) (EC 5.4.99.17), encoded by BUPH_01324.
- H2O + squalene <=> hopan-22-ol in the intracellular. squalene mutase (cyclizing) (EC 4.2.1.129, 5.4.99.17), encoded by BUPH_01324.